Photosynthesis > photophosphorylation > cytochrome b6/f complex > component PetG/V
Manihot esculenta, MapMan bin assignment (MapMan store resource 540)

Identifier: 1.1.2.5
Parent bin: Photosynthesis > photophosphorylation > cytochrome b6/f complex

Genes assigned to this bin (1):
- petG (cytochrome b6/f complex subunit V)
